Menaquinone biosynthesis in Mucilaginibacter robiniae

Class: Quinol/quinone metabolism. Proteins placed by automatic annotation (unreviewed entries).

Sub-pathway: menaquinol from 1,4-dihydroxy-2-naphthoate
Step 2 of 2: demethylmenaquinone methyltransferase (EC 2.1.1.163). Genes: ubiE (HH214_01755, A0A7L5DZH9)
  a 2-demethylmenaquinol + S-adenosyl-L-methionine = a menaquinol + S-adenosyl-L-homocysteine + H(+) [RHEA:42640]

Not placed at a step:
Member: futalosine hydrolase (EC 3.2.2.26). Genes: mqnB (HH214_13490, A0A7L5E2N0)
  futalosine + H2O = dehypoxanthine futalosine + hypoxanthine [RHEA:25904]
Member: aminodeoxyfutalosine synthase (EC 2.5.1.120). Genes: mqnE (HH214_20515, A0A7L5E633)
  3-[(1-carboxyvinyl)-oxy]benzoate + S-adenosyl-L-methionine + H2O = 6-amino-6-deoxyfutalosine + hydrogencarbonate + L-methionine + H(+) [RHEA:33075]
Member: 5,8-dihydroxy-2-naphthoate synthase (EC 4.1.99.29). Genes: mqnD (HH214_13495, A0A7L5E377)
  cyclic dehypoxanthinylfutalosinate = 1,4-dihydroxy-6-naphthoate + dihydroxyacetone [RHEA:33087]
Member: chorismate dehydratase (EC 4.2.1.151). Genes: mqnA (HH214_20525, A0A7L5E6X8)
  chorismate = 3-[(1-carboxyvinyl)-oxy]benzoate + H2O [RHEA:40051]
